Pathway: Renin-angiotensin system - Phodopus roborovskii (desert hamster)
KEGG pathway prob04614
Organism: Phodopus roborovskii (desert hamster) (Eukaryotes > Animals > Mammals > Rodents)
Derived from the reference map by orthology, which does not show that the pathway is active here.
Class: Organismal Systems > Endocrine system

The renin-angiotensin system (RAS) is a peptidergic system with endocrine characteristics regarding to the regulation of the blood pressure and hydro-electrolytic balance. In the classical RAS, the enzyme renin cleaves its substrate angiotensinogen (Agt) forming the decapeptide angiotensin I that is in turn cleaved by angiotensin-converting enzyme (ACE) to produce the angiotensin II (Ang II), a key player of this system. Ang II activates its AT1 receptor (AT1R), the principal receptor that mediates the majority of the known actions of Ang II in the kidney, including vasoconstriction, renal sodium (Na+) reabsorption, and aldosterone secretion, increasing blood pressure and contributing to the development of hypertension. In addition to (ACE)/Ang II/AT1R and AT2R axis, other signaling pathways in the RAS, such as ACE2/angiotensin-(1-7)/Mas and Ang IV/IRAP, and other active peptide of the RAS, with physiological relevance as Ang III, Ang A and alamandine, are now widely recognized.

[Interactions and regulation (reference wiring, genes placed by orthology)]
Angiotensin (1-7) activates Mas1.
Alamandine activates Mrgprd.
Ren activates Atp6ap2.
Angiotensin II activates Agtr2 and Agtr1/127229374 [AGTR1].
Angiotensin A activates Agtr2 and Agtr1/127229374 [AGTR1].
Angiotensin IV activates Lnpep.
Angiotensin III activates Agtr2 and Agtr1/127229374 [AGTR1].

[Genes]
Lnpep (127237720): leucyl-cystinyl aminopeptidase [K01257; EC 3.4.11.3]
Ace (127218024): angiotensin-converting enzyme isoform X1 [K01283; EC 3.4.15.1]
127218040: angiotensin-converting enzyme-like protein Ace3 [K01283; EC 3.4.15.1]
Prcp (127227909): lysosomal Pro-X carboxypeptidase [K01285; EC 3.4.16.2]
127227910: lysosomal Pro-X carboxypeptidase-like [K01285; EC 3.4.16.2]
127230065: cathepsin G [K01319; EC 3.4.21.20]
Prep (127215192): prolyl endopeptidase [K01322; EC 3.4.21.26]
127213897: kallikrein-1 [K01325; EC 3.4.21.35]
127230512: mast cell protease 4 [K01329; EC 3.4.21.39]
127230514: chymase [K01329; EC 3.4.21.39]
Ren (127236403): renin [K01380; EC 3.4.23.15]
Mme (127232562): neprilysin [K01389; EC 3.4.24.11]
Thop1 (127216546): thimet oligopeptidase [K01392; EC 3.4.24.15]
Nln (127220979): neurolysin, mitochondrial [K01393; EC 3.4.24.16]
Agtr1 (127223377): type-1 angiotensin II receptor [K04166]
127229374: type-1 angiotensin II receptor A [K04166]
Agtr2 (127217884): type-2 angiotensin II receptor [K04167]
Mas1 (127237666): proto-oncogene Mas [K04303]
Mrgprd (127227819): LOW QUALITY PROTEIN: mas-related G-protein coupled receptor member D [K08392]
Cpa3 (127223376): mast cell carboxypeptidase A [K08780; EC 3.4.17.1]
Ace2 (127218185): angiotensin-converting enzyme 2 [K09708; EC 3.4.17.23]
Agt (127234572): angiotensinogen [K09821]
Anpep (127238156): aminopeptidase N [K11140; EC 3.4.11.2]
Enpep (127223046): glutamyl aminopeptidase [K11141; EC 3.4.11.7]
Ctsa (127223711): lysosomal protective protein [K13289; EC 3.4.16.5]
Atp6ap2 (127218214): renin receptor [K19514]
